MapMan bin: Amino acid metabolism > aspartate group amino acid biosynthesis > aspartate-derived amino acids > aspartate kinase
Species: Spirodela polyrhiza
Database: MapMan bin assignment (MapMan store resource 545)
Identifier: 4.2.2.1
Parent bin: Amino acid metabolism > aspartate group amino acid biosynthesis > aspartate-derived amino acids

Genes assigned to this bin (1):
- spipo4g0062200
